Organism: Eucalyptus grandis
Source: MapMan bin assignment (PLAZA 5.0)

Genes assigned to this bin (1):
- LOC104418406 (cytochrome c oxidase subunit 6a, mitochondrial)

MapMan bin: Cellular respiration > oxidative phosphorylation > cytochrome c oxidase complex > core components > component COX6a
Identifier: 2.4.5.1.6
Parent bin: Cellular respiration > oxidative phosphorylation > cytochrome c oxidase complex > core components
